Gut microbiome atlas model msp_0966: Selenocompound metabolism
Organism: unclassified Clostridiales 4 (metagenomic species pangenome msp_0966)
3 reactions.
The model file names no subsystems; reactions are grouped by the subsystem or pathway that their identifiers have in BiGG, VMH, KEGG or MetaCyc, so a group may be only a fragment of its pathway.

- H2O + Selenomethionine <-> NH3 + 2-Oxobutyrate + Methaneselenol in the cytosol. Selenomethionine methanethiol-lyase (deaminating) (EC 4.4.1.11), no gene assigned.
- H2O + Selenocystathionine -> NH3 + Pyruvate + Selenohomocysteine in the cytosol. Selenocystathionine L-homocysteine-lyase (deaminating) (EC 4.4.1.8), no gene assigned.
- 3 NADPH + 3 H+ + Selenite -> 3 H2O + 3 NADP + Selenide in the cytosol. Hydrogen selenide:NADP+ oxidoreductase (EC 1.8.1.-), no gene assigned.